Organism: Ventosimonas gracilis. Proteins placed by automatic annotation (unreviewed entries).

Sub-pathway: L-serine from 3-phospho-D-glycerate
Step 1 of 3: phosphoglycerate dehydrogenase (EC 1.1.1.95); 2-oxoglutarate reductase (EC 1.1.1.399). Genes: AXE65_12660 (A0A139SVP8)
  (2R)-3-phosphoglycerate + NAD(+) = 3-phosphooxypyruvate + NADH + H(+) [RHEA:12641]
  (R)-2-hydroxyglutarate + NAD(+) = 2-oxoglutarate + NADH + H(+) [RHEA:49612]
Step 2 of 3: phosphoserine transaminase (EC 2.6.1.52). Genes: serC (AXE65_02750, A0A139STG8)
  O-phospho-L-serine + 2-oxoglutarate = 3-phosphooxypyruvate + L-glutamate [RHEA:14329]
  4-(phosphooxy)-L-threonine + 2-oxoglutarate = (R)-3-hydroxy-2-oxo-4-phosphooxybutanoate + L-glutamate [RHEA:16573]
Step 3 of 3: phosphoserine phosphatase (EC 3.1.3.3). Genes: AXE65_04070 (A0A139SR21)
  O-phospho-L-serine + H2O = L-serine + phosphate [RHEA:21208]
  O-phospho-D-serine + H2O = D-serine + phosphate [RHEA:24873]

Pathway: L-serine biosynthesis (amino-acid biosynthesis) in Ventosimonas gracilis.
